One subsystem of Gut microbiome atlas model msp_0332, a genome-scale metabolic model of unclassified Lachnospiraceae (metagenomic species pangenome msp_0332): 9 reactions.
The model file names no subsystems; reactions are grouped by the subsystem or pathway that their identifiers have in BiGG, VMH, KEGG or MetaCyc, so a group may be only a fragment of its pathway.

1. (S)-Malate:NADP+ oxidoreductase(oxaloacetate-decarboxylating), EC 1.1.1.38, 1.1.1.39, 1.1.1.40, 4.1.1.3
   NAD + L-Malate <-> NADH + CO2 + Pyruvate  (cytosol)

2. ATP:pyruvate,water phosphotransferase, EC 2.7.9.2
   H2O + ATP + Pyruvate -> Phosphate + AMP + Phosphoenolpyruvate + H+  (cytosol)

3. NTP:pyruvate O2-phosphotransferase, EC 2.7.1.40
   Phosphoenolpyruvate + NDP -> Pyruvate + NTP  (cytosol)

4. Acetyl-CoA:formate C-acetyltransferase, EC 2.3.1.54
   CoA + Pyruvate -> Acetyl-CoA + Formate  (cytosol)

5. (S)-Malate:NADP+ oxidoreductase(oxaloacetate-decarboxylating), EC 1.1.1.38, 1.1.1.39, 1.1.1.40, 4.1.1.3
   NADP + L-Malate <-> NADPH + CO2 + Pyruvate  (cytosol)

6. (R)-Lactate:NAD+ oxidoreductase, EC 1.1.1.28
   NADH + Pyruvate + H+ -> NAD + D-Lactate  (cytosol)

7. Oxaloacetate carboxy-lyase, EC 4.1.1.3
   Oxaloacetate + H+ -> CO2 + Pyruvate  (cytosol)

8. Acetyl phosphate phosphohydrolase, EC 3.6.1.7
   H2O + Acetylphosphate -> Phosphate + Acetate + 2 H+  (cytosol)

9. S-(2-Hydroxyacyl)glutathione hydrolase, EC 3.1.2.6
   H2O + (R)-S-Lactoylglutathione -> GSH + H+ + D-Lactate  (cytosol)

Subsystem: Pyruvate metabolism